Reactions without an EC number in the metabolic network seed_Seed189518_1 of Leptospira interrogans serogroup Icterohaemorrhagiae serovar Lai (strain 56601)

- H(+) (translocated) <=> H(+) [extracellular region]
- H(+) (translocated) <=> H(+) [cytoplasm]
- aldehyde dehydrogenase (glyoxylate, NAD) (rxn05734): NADH + 2 H(+) + oxalate <=> NAD(+) + glyoxylate + H2O [cytoplasm]. Genes: peg.869
- heptosyltransferase III (LPS core synthesis) (rxn08712): ADP-L-glycero-beta-D-manno-heptose + phospho-heptosyl-heptosyl-Kdo2-lipidA <=> ADP + H(+) + inner core oligosaccharide-lipid A [cytoplasm]
- thiazole phosphate synthesis (rxn09310): ATP + L-tyrosine + 1-deoxy-D-xylulose 5-phosphate + L-cysteine => 4-hydroxybenzyl alcohol + L-alanine + diphosphate + AMP + CO2 + H(+) + 4-methyl-5-(2-phosphooxyethyl)-thiazole + H2O [cytoplasm]. Genes: peg.4627 or peg.3559
- R06063 (rxn04132): (S)-5-hydroxyisourate + H2O => (R)-allantoin + CO2 [cytoplasm]
- R06605 (rxn04457): (S)-2-oxo-4-hydroxy-4-carboxy-5-ureidoimidazoline + H(+) => (R)-allantoin + CO2 [cytoplasm]
- R06064 (rxn04133): (S)-5-hydroxyisourate + H2O => CO2 + allantoin [cytoplasm]
- NCAIR synthetase and NCAIR mutase (rxn05229): hydrogencarbonate + 5-amino-1-(5-phospho-beta-D-ribosyl)imidazole + ATP => ADP + H(+) + 5-amino-1-(5-phospho-D-ribosyl)imidazole-4-carboxylate + phosphate [cytoplasm]. Genes: peg.1462 and peg.1463
- rhamnosyltransferase I (LPS core biosynthesis) (rxn09225): inner core oligosaccharide-lipid A with Kdo(III) (E. coli) + dTDP-beta-L-rhamnose <=> dTDP + inner core oligosaccharide lipid A [cytoplasm]
- fatty-acid--CoA ligase (octadecenoate) (rxn09448): CoA + ATP + octadecenoate => (9Z)-octadecenoyl-CoA + diphosphate + AMP [cytoplasm]. Genes: peg.106 or peg.2177 or peg.2309 or peg.4453
- fatty-acid--CoA ligase (hexadecenoate), peroxisomal (rxn09450): CoA + ATP + hexadecenoate => diphosphate + AMP + hexadecenoyl-CoA [cytoplasm]. Genes: peg.106 or peg.2177 or peg.2309 or peg.4453
- 4-amino-5-hydroxymethyl-2-methylpyrimidine synthetase (rxn09997): 2 4-amino-5-hydroxymethyl-2-methylpyrimidine + 2 H(+) + 2 glycolaldehyde + O2 + 2 phosphate <=> 2 5-amino-1-(5-phospho-beta-D-ribosyl)imidazole + 2 H2O [cytoplasm]. Genes: peg.980
- methionyl aminopeptidase (rxn12634): glycine + L-glutamate <=> Gly glu L + H2O [cytoplasm]. Genes: peg.2457 or peg.3440
- methionyl aminopeptidase (rxn12636): L-alanine + L-methionine <=> Met L ala L + H2O [cytoplasm]. Genes: peg.2457 or peg.3440
- methionyl aminopeptidase (rxn12638): Gly pro L + H2O => L-proline + glycine [cytoplasm]. Genes: peg.2457 or peg.3440
- methionyl aminopeptidase (rxn12640): L-alanine + L-glutamate <=> Ala L glu L + H2O [cytoplasm]. Genes: peg.2457 or peg.3440
- methionyl aminopeptidase (rxn12644): L-alanine + L-threonine <=> Ala L Thr L + H2O [cytoplasm]. Genes: peg.2457 or peg.3440
- methionyl aminopeptidase (rxn12645): L-asparagine + glycine <=> Gly asn L + H2O [cytoplasm]. Genes: peg.2457 or peg.3440
- LPS heptose kinase II (LPS core synthesis) (rxn08709): ADP + H(+) + phospho-heptosyl-phospho-heptosyl-heptosyl-Kdo2-lipidA <=> ATP + inner core oligosaccharide-lipid A [cytoplasm]
- glucosyltransferase I (LPS core synthesis) (rxn08618): UDP + galactosyl-inner core polysaccharide-lipid A <=> UDP-alpha-D-glucose + inner core oligosaccharide lipid A [cytoplasm]
- Peptidoglycan subunit synthesis (rxn10199): di-trans,octa-cis-undecaprenyl diphosphate + Peptidoglycan polymer (n subunits) <=> di-trans,octa-cis-undecaprenyl diphospho-[N-acetyl-alpha-D-glucosaminyl-(1->4)]-N-acetyl-alpha-D-muramoyl-L-alanyl-D-glutamyl-meso-2,6-diaminopimeloyl-D-alanyl-D-alanine + Peptidoglycan polymer (n-1 subunits) [cytoplasm]. Genes: peg.1009 or peg.1045 or peg.1221 or peg.2187 or peg.3691
- heptosyltransferase IV (LPS core synthesis) (rxn08713): ADP-L-glycero-beta-D-manno-heptose + glucosyl-glucosyl-galactosyl-glucosyl-inner core oligosaccharide lipid A + 3 H(+) <=> ADP + Core oligosaccharide lipid A [cytoplasm]
- 3-deoxy-D-manno-octulosonic acid transferase III (LPS core biosynthesis) (rxn08954): CMP + inner core oligosaccharide-lipid A with Kdo(III) (E. coli) + H(+) <=> CMP-3-deoxy-beta-D-manno-octulosonate + phospho-heptosyl-phospho-heptosyl-heptosyl-Kdo2-lipidA [cytoplasm]
- (rxn11544): 2 ADP + diphosphate + Hydrogenobyrinate diamide + H(+) + 2 L-glutamate <=> 2 ATP + Hydrogenobyrinate + 2 L-glutamine + H2O [cytoplasm]. Genes: peg.4514
- succinate dehyrdogenase (rxn10126): FADH2 + ubiquinone-8 + 2 H(+) => FAD + ubiquinol-8 [cytoplasm]. Genes: peg.1896 and peg.1897
- [Acyl-carrier-protein] acetyltransferase (rxn05457): tetradecanoyl-CoA + ACP <=> CoA + myristoyl-[acyl-carrier protein] [cytoplasm]
- galactosyltransferase I (LPS core synthesis) (rxn08583): UDP + galactosyl-glucosyl-inner core oligosaccharide lipid A + H(+) <=> UDP-alpha-D-glucose + galactosyl-inner core polysaccharide-lipid A [cytoplasm]
- glucosyltransferase II (LPS core synthesis) (rxn08619): UDP + glucosyl-galactosyl-glucosyl-inner core oligosaccharide lipid A + H(+) <=> UDP-alpha-D-glucose + galactosyl-glucosyl-inner core oligosaccharide lipid A [cytoplasm]
- glucosyltransferase III (LPS core synthesis) (rxn08620): UDP + glucosyl-glucosyl-galactosyl-glucosyl-inner core oligosaccharide lipid A + H(+) <=> UDP-alpha-D-glucose + glucosyl-galactosyl-glucosyl-inner core oligosaccharide lipid A [cytoplasm]
- O-acetyl-L-homoserine acetate-lyase (L-homocysteine forming) (rxn06078): thiosulfate + O-acetyl-L-homoserine + Thioredoxin <=> L-homocysteine + acetate + sulfite + trdox [cytoplasm]. Genes: peg.2062
- R03314 (rxn02374): L-glutamate 5-semialdehyde => (S)-1-pyrroline-5-carboxylate + H(+) + H2O [cytoplasm]
- LPS heptose kinase I (LPS core synthesis) (rxn08708): ADP + H(+) + phospho-heptosyl-heptosyl-Kdo2-lipidA <=> heptosyl-heptosyl-kdo2-lipidA + ATP [cytoplasm]
- 2C-methyl-D-erythritol 2,4 cyclodiphosphate dehydratase (rxn05293): 2-C-methyl-D-erythritol 2,4-cyclic diphosphate + NADH => NAD(+) + (2E)-4-hydroxy-3-methylbut-2-enyl diphosphate + H2O [cytoplasm]. Genes: peg.3159
- RXN0-5061.c (rxn08711): ADP-L-glycero-beta-D-manno-heptose + L-alpha-D-Hep-(1->5)-[alpha-Kdo-(2->4)]-alpha-Kdo-(2->6)-lipid A (E. coli) <=> ADP + heptosyl-heptosyl-kdo2-lipidA + H(+) [cytoplasm]. Genes: peg.2688
- S-adenosylmethione:2-demethylmenaquinone methyltransferase (rxn10094): S-adenosyl-L-methionine + 2-demethylmenaquinone-8 => S-adenosyl-L-homocysteine + menaquinone-8 + H(+) [cytoplasm]. Genes: peg.4575 or peg.3545
- aldehyde dehydrogenase (aminoacetaldehyde, NAD) (rxn05735): NADH + 2 H(+) + glycine <=> NAD(+) + aminoacetaldehyde + H2O [cytoplasm]. Genes: peg.869
- R04175 (rxn02916): 6-amino-2-oxohexanoate => Delta(1)-piperideine-2-carboxylate + H2O [cytoplasm]
- (bio00117): 0.140266679860475 UTP + 0.20910125423645 GTP + 0.129876555426366 CTP + 0.00556904183921177 adenosylcob(III)alamin + 0.500058227660912 L-alanine + 0.0926226477873489 L-histidine + 0.234678731191541 L-asparagine + 0.215425708898665 L-proline + 0.00556904183921177 CoA + 0.00556904183921177 spermidine + 0.00556904183921177 Ca(2+) + 0.00556904183921177 S-adenosyl-L-methionine + 0.00556904183921177 FAD + 0.333545602425228 L-lysine + 0.438656697105253 L-leucine + 0.234678731191541 L-aspartate + 0.2825511109468 L-isoleucine + 0.0290879211175021 di-trans,octa-cis-undecaprenyl diphosphate + 0.0551573071093201 L-tryptophan + 0.00556904183921177 NAD(+) + 0.00556904183921177 NADP(+) + 0.411598395504455 L-valine + 40.1701382876085 ATP + 0.00556904183921177 menaquinone-8 + 0.13425080409627 L-tyrosine + 0.00556904183921177 Fe(2+) + 0.00556904183921177 Fe(3+) + 0.00556904183921177 Zn(2+) + 0.246646826130356 L-threonine + 0.00556904183921177 pyridoxal 5'-phosphate + 0.00556904183921177 2-demethylmenaquinone-8 + 0.00556904183921177 Mn(2+) + 0.00556904183921177 riboflavin + 0.0152689559174615 dATP + 0.59580298717143 glycine + 0.00822745995823351 dGTP + 0.00822745995823351 dCTP + 0.256013161299863 L-glutamine + 0.0152689559174615 dTTP + 0.0290879211175021 Core oligosaccharide lipid A + DNA replication + 0.00556904183921177 sulfate + 0.00556904183921177 Mg(2+) + 0.00556904183921177 Cu(2+) + 0.00556904183921177 chloride + 0.209701837406189 L-serine + 0.0889801841103183 L-cysteine + 0.149341010758254 L-methionine + 0.288274982439277 L-arginine + 0.00556904183921177 ACP + 0.256013161299863 L-glutamate + 0.180562127989944 L-phenylalanine + 0.0290879211175021 Peptidoglycan polymer (n subunits) + Protein biosynthesis + RNA transcription + 0.00556904183921177 Co(2+) + 0.00556904183921177 K(+) + 34.7964804613849 H2O => biomass + 40 ADP + 0.602389945380441 diphosphate + 0.00556904183921177 Cobinamide + 0.00556904183921177 5,6-dimethylbenzimidazole + 0.00556904183921177 Apoprotein [acyl carrier protein] + 0.0290879211175021 Peptidoglycan polymer (n-1 subunits) + 39.9944309581608 phosphate [cytoplasm]
